# RNA processing > RNA modification > mRNA polyadenylation > Cleavage and Polyadenylation Specificity Factor (CPSF) complex > component Fip1

Organism: Glycine max
Source: MapMan bin assignment (MapMan store resource 533)

Genes assigned to this bin (2):
- LOC100799266 (FIP1[V]-like protein)
- LOC100803769 (FIP1[V]-like protein)

Identifier: 16.2.2.2.6
Parent bin: RNA processing > RNA modification > mRNA polyadenylation > Cleavage and Polyadenylation Specificity Factor (CPSF) complex
